Fatty Acid Degradation in Arthrobacter enclensis NIO 1008
Subsystem of EMBL GEMs Arthrobacter enclensis NIO 1008, a genome-scale metabolic model of Arthrobacter enclensis NIO 1008. It holds 3 reactions and 6 genes.
The model file names no subsystems; reactions are grouped by the subsystem or pathway that their identifiers have in BiGG, VMH, KEGG or MetaCyc, so a group may be only a fragment of its pathway.

1. Acyl-CoA dehydrogenase (butanoyl-CoA), EC 1.3.99.2
   Crotonoyl-CoA + H+ + NADH -> Butanoyl-CoA + NAD+  (cytosol)
   Genes: WP_058267323.1 or WP_058269127.1 or WP_058269365.1

2. Acyl-CoA dehydrogenase (hexanoyl-CoA), EC 1.3.1.44
   H+ + Trans-Hex-2-enoyl-CoA + NADH -> Hexanoyl-CoA (n-C6:0CoA) + NAD+  (cytosol)
   Genes: WP_058267323.1 or WP_058269127.1 or WP_058269365.1

3. Fatty acid  CoA ligase  tetradecanoate
   ATP + CoA + Tetradecanoate (n-C14:0) -> AMP + Diphosphate + Tetradecanoyl-CoA (n-C14:0CoA)  (cytosol)
   Genes: WP_058266437.1 or WP_058267281.1 or WP_074446923.1